DTTP biosynthesis in Devosia lucknowensis

Class: Pyrimidine metabolism. Proteins placed by automatic annotation (unreviewed entries).

Member: thymidylate synthase (EC 2.1.1.45). Genes: thyA (SAMN06295905_1697, A0A1Y6F867)
  dUMP + (6R)-5,10-methylene-5,6,7,8-tetrahydrofolate = 7,8-dihydrofolate + dTMP [RHEA:12104]
